Sucrose metabolism in Granulicatella elegans ATCC 700633

Class: Glycan biosynthesis. Proteins placed by automatic annotation (unreviewed entries).

Other members. Genes: HMPREF0446_01599 (D0BNR4)
